Pathway: Biosynthesis of unsaturated fatty acids - Pseudomonas taetrolens
KEGG pathway ptae01040
Organism: Pseudomonas taetrolens (Prokaryotes > Bacteria > other Gammaproteobacteria > Pseudomonas)
Projected from a reference pathway through KEGG orthologs, so not all of it need apply to this organism.
Class: Metabolism > Lipid metabolism

Reactions
Palmitoyl-CoA => Hexadecanoic acid. Palmitoyl-CoA + H2O <=> CoA + Hexadecanoic acid (R01274, EC 3.1.2.2, 3.1.2.20, 3.1.2.-). Catalysed by acyl-CoA thioesterase I: tesA (NCTC10697_01426); acyl-CoA thioesterase II: tesB_1 (NCTC10697_00699); acyl-CoA thioesterase: NCTC10697_04429.
Stearoyl-CoA => Oleoyl-CoA. Stearoyl-CoA + 2 Ferrocytochrome b5 + Oxygen + 2 H+ <=> Oleoyl-CoA + 2 Ferricytochrome b5 + 2 H2O (R02222, EC 1.14.19.1). Catalysed by stearoyl-CoA desaturase (Delta-9 desaturase): NCTC10697_04380.
Palmitoyl-CoA => Palmitoleoyl-CoA. Palmitoyl-CoA + 2 Ferrocytochrome b5 + Oxygen + 2 H+ <=> Palmitoleoyl-CoA + 2 Ferricytochrome b5 + 2 H2O (R12173, EC 1.14.19.1). Catalysed by stearoyl-CoA desaturase (Delta-9 desaturase): NCTC10697_04380.
